Benzoate degradation - Arthrobacter caoxuetaonis
KEGG pathway acao00362
Organism: Arthrobacter caoxuetaonis (Prokaryotes > Bacteria > Actinomycetota > Arthrobacter)
Projected from a reference pathway through KEGG orthologs, so not all of it need apply to this organism.
Class: Metabolism > Xenobiotics biodegradation and metabolism

## Reactions
* Cyclohexane-1-carboxylate => Cyclohexane-1-carbonyl-CoA. Cyclohexane-1-carboxylate + CoA + ATP <=> Cyclohexane-1-carbonyl-CoA + AMP + Diphosphate (R05620, EC 6.2.1.-). Catalysed by cyclohexanecarboxylate-CoA ligase: aroA (NF551_12790).
* 2-Oxo-2,3-dihydrofuran-5-acetate => 3-Oxoadipate. 2-Oxo-2,3-dihydrofuran-5-acetate + H2O <=> 3-Oxoadipate (R02991, EC 3.1.1.24). Catalysed by 3-oxoadipate enol-lactonase / 4-carboxymuconolactone decarboxylase: pcaC (NF551_12845), NF551_12850.
* Cyclohexane-1-carboxylate => trans-4-Hydroxycyclohexanecarboxylate. Cyclohexane-1-carboxylate + 2 Reduced ferredoxin + Oxygen + 2 H+ <=> trans-4-Hydroxycyclohexanecarboxylate + 2 Oxidized ferredoxin + H2O (R13327, EC 1.14.15.40). Catalysed by 3-phenylpropionate/trans-cinnamate dioxygenase ferredoxin reductase component: NF551_14465, NF551_15035; ferredoxin, 2Fe-2S: NF551_15040.
* trans-4-Hydroxycyclohexanecarboxylate => 4-Oxocyclohexanecarboxylate. trans-4-Hydroxycyclohexanecarboxylate + NAD+ <=> 4-Oxocyclohexanecarboxylate + NADH + H+ (R04307, EC 1.1.1.226). Catalysed by trans-4-hydroxycyclohexanecarboxylate dehydrogenase: NF551_15345.
* 4-Oxocyclohexanecarboxylate => 4-Oxocyclohex-2-ene-1-carboxylate. 4-Oxocyclohexanecarboxylate + Oxygen <=> 4-Oxocyclohex-2-ene-1-carboxylate + Hydrogen peroxide (R13285, EC 1.17.3.5). Catalysed by 4-oxocyclohexanecarboxylate 2-dehydrogenase: NF551_15335.
* 4-Oxocyclohex-2-ene-1-carboxylate <=> 4-Oxocyclohex-2,5-dienecarboxylate (R13325). Catalysed by 4-oxocyclohex-2-ene-1-carboxylate desaturase: NF551_15320.
* Catechol => 2-Hydroxymuconate semialdehyde. Catechol + Oxygen <=> 2-Hydroxymuconate semialdehyde (R00816, EC 1.13.11.2). Catalysed by catechol 2,3-dioxygenase: NF551_01615; catechol 2,3-dioxygenase: NF551_10290.
* 3-Oxoadipate => 3-Oxoadipyl-CoA. Succinyl-CoA + 3-Oxoadipate <=> Succinate + 3-Oxoadipyl-CoA (R02990, EC 2.8.3.6). Catalysed by 3-oxoadipate CoA-transferase, alpha subunit: NF551_12835; 3-oxoadipate CoA-transferase, beta subunit: NF551_12830.
* 3-Oxoadipyl-CoA => Succinyl-CoA + Acetyl-CoA. Succinyl-CoA + Acetyl-CoA <=> CoA + 3-Oxoadipyl-CoA (R00829, EC 2.3.1.16). Catalysed by acetyl-CoA acyltransferase: NF551_07305, NF551_07365.
* 3,4-Dihydroxybenzoate => 3-Carboxy-cis,cis-muconate. 3,4-Dihydroxybenzoate + Oxygen <=> 3-Carboxy-cis,cis-muconate (R01631, EC 1.13.11.3). Catalysed by protocatechuate 3,4-dioxygenase, alpha subunit: pcaG (NF551_12860); protocatechuate 3,4-dioxygenase, beta subunit: pcaH (NF551_12865).
* 3-Carboxy-cis,cis-muconate => 2-Carboxy-2,5-dihydro-5-oxofuran-2-acetate. 2-Carboxy-2,5-dihydro-5-oxofuran-2-acetate <=> 3-Carboxy-cis,cis-muconate (R03307, EC 5.5.1.2). Catalysed by 3-carboxy-cis,cis-muconate cycloisomerase: NF551_12855.
* 2-Carboxy-2,5-dihydro-5-oxofuran-2-acetate <=> 2-Oxo-2,3-dihydrofuran-5-acetate. 2-Carboxy-2,5-dihydro-5-oxofuran-2-acetate <=> 2-Oxo-2,3-dihydrofuran-5-acetate + CO2 (R03470, EC 4.1.1.44). Catalysed by 3-oxoadipate enol-lactonase / 4-carboxymuconolactone decarboxylase: pcaC, NF551_12850.
* 3,4-Dihydroxybenzoate => 4-Carboxy-2-hydroxymuconate semialdehyde. 3,4-Dihydroxybenzoate + Oxygen <=> 4-Carboxy-2-hydroxymuconate semialdehyde (R01632, EC 1.13.11.8). Catalysed by protocatechuate 4,5-dioxygenase, alpha chain: NF551_03855; protocatechuate 4,5-dioxygenase, beta chain: NF551_03860.
* Parapyruvate => Pyruvate. Parapyruvate <=> 2 Pyruvate (R00008, EC 4.1.3.17). Catalysed by 4-hydroxy-4-methyl-2-oxoglutarate aldolase: ligK (NF551_02630), NF551_03880.
* 4-Hydroxybenzoate <=> 3,4-Dihydroxybenzoate. 4-Hydroxybenzoate + Oxygen + NADPH + H+ <=> 3,4-Dihydroxybenzoate + NADP+ + H2O (R01298, EC 1.14.13.2). Catalysed by p-hydroxybenzoate 3-monooxygenase: NF551_12870.
* 3-Oxopimeloyl-CoA => Glutaryl-CoA. 3-Oxopimeloyl-CoA + CoA <=> Glutaryl-CoA + Acetyl-CoA (R05586, EC 2.3.1.16). Catalysed by acetyl-CoA acyltransferase: NF551_07305, NF551_07365.
* Glutaryl-CoA => Crotonoyl-CoA. Glutaryl-CoA + Electron-transferring flavoprotein <=> Crotonoyl-CoA + Reduced electron-transferring flavoprotein + CO2 (R02488, EC 1.3.8.6). Catalysed by glutaryl-CoA dehydrogenase: NF551_01400, NF551_01745, NF551_05690, NF551_15640, NF551_16150.
* (S)-3-Hydroxybutanoyl-CoA => Acetoacetyl-CoA. (S)-3-Hydroxybutanoyl-CoA + NADP+ <=> Acetoacetyl-CoA + NADPH + H+ (R01976, EC 1.1.1.157). Catalysed by 3-hydroxybutyryl-CoA dehydrogenase: NF551_13585.
* Acetoacetyl-CoA => Acetyl-CoA. 2 Acetyl-CoA <=> CoA + Acetoacetyl-CoA (R00238, EC 2.3.1.16, 2.3.1.9). Catalysed by acetyl-CoA C-acetyltransferase: NF551_07365, NF551_08540, NF551_10720, NF551_12890; acetyl-CoA acyltransferase: NF551_07305, NF551_07365.
* 4-Methoxybenzoate => 4-Hydroxybenzoate. 4-Methoxybenzoate + Reduced acceptor + Oxygen <=> 4-Hydroxybenzoate + Formaldehyde + Acceptor + H2O (R01306, EC 1.14.99.15). Catalysed by 4-methoxybenzoate monooxygenase (O-demethylating): NF551_15045.
* (1E)-4-Oxobut-1-ene-1,2,4-tricarboxylate => 4-Carboxy-4-hydroxy-2-oxoadipate. 4-Carboxy-4-hydroxy-2-oxoadipate <=> (1E)-4-Oxobut-1-ene-1,2,4-tricarboxylate + H2O (R04478, EC 4.2.1.83). Catalysed by 4-oxalmesaconate hydratase: NF551_02625.
* 4-Carboxy-4-hydroxy-2-oxoadipate <=> Oxaloacetate + Pyruvate (R00350, EC 4.1.3.17). Catalysed by 4-hydroxy-4-methyl-2-oxoglutarate aldolase: ligK, NF551_03880.
* (1E)-4-Oxobut-1-ene-1,2,4-tricarboxylate <=> (1E,3E)-4-Hydroxybuta-1,3-diene-1,2,4-tricarboxylate (R07839, EC 5.3.2.8). Catalysed by 4-oxalomesaconate tautomerase: NF551_02620.
* 3-Sulfocatechol => 2-Hydroxymuconate. 3-Sulfocatechol + Oxygen + H2O <=> 2-Hydroxymuconate + Sulfite (R07795, EC 1.13.11.2). Catalysed by catechol 2,3-dioxygenase: NF551_01615; catechol 2,3-dioxygenase: NF551_10290.
* cis-4-Hydroxycyclohexane-1-carboxylate => 4-Oxocyclohexanecarboxylate. cis-4-Hydroxycyclohexane-1-carboxylate + NAD+ <=> 4-Oxocyclohexanecarboxylate + NADH + H+ (R13283, EC 1.1.1.438). Catalysed by cis-4-hydroxycyclohexanecarboxylate dehydrogenase: NF551_15315.

## Compounds on the reference map, across all species
Pyruvate; Acetyl-CoA; Oxaloacetate; Acetaldehyde; Catechol; Succinyl-CoA; Phenol; 4-Hydroxybenzoate; Benzoate; 2,3-Dihydroxybenzoate; 3,4-Dihydroxybenzoate; Acetoacetyl-CoA; Benzoyl-CoA; Glutaryl-CoA; Hydroquinone; 3-Hydroxybenzoate; 2-Hydroxy-2,4-pentadienoate; 2,5-Dihydroxybenzoate; 2-Hydroxymuconate semialdehyde; 3-Oxoadipate; Crotonoyl-CoA; Pimeloyl-CoA; (S)-3-Hydroxybutanoyl-CoA; 3-Carboxy-cis,cis-muconate; 2-Carboxy-2,5-dihydro-5-oxofuran-2-acetate; Benzene; Resorcinol; 2-Maleylacetate; 3-Oxoadipyl-CoA; Glutaconyl-1-CoA; cis,cis-Muconate; 2-Hydroxymuconate; 4-Methoxybenzoate; Benzene-1,2,4-triol; 4-Hydroxybenzoyl-CoA; gamma-Oxalocrotonate; 2-Oxo-2,3-dihydrofuran-5-acetate; 4-Hydroxy-2-oxopentanoate; 2-Pyrone-4,6-dicarboxylate; 3-Hydroxy-cis,cis-muconate; 4-Oxocyclohexanecarboxylate; cis-1,2-Dihydrobenzene-1,2-diol; 4-Carboxy-4-hydroxy-2-oxoadipate; (1E,3E)-4-Hydroxybuta-1,3-diene-1,2,4-tricarboxylate; trans-4-Hydroxycyclohexanecarboxylate; (1E)-4-Oxobut-1-ene-1,2,4-tricarboxylate; 3-Carboxy-2-hydroxymuconate semialdehyde; 4-Carboxy-2-hydroxymuconate semialdehyde; 3-Carboxy-2,5-dihydro-5-oxofuran-2-acetate; 2-Hydroxy-2-hydropyrone-4,6-dicarboxylate; Parapyruvate; 4-Methylene-2-oxoglutarate; (1R,6S)-1,6-Dihydroxycyclohexa-2,4-diene-1-carboxylate; Cyclohexa-1,5-diene-1-carbonyl-CoA; 2-Aminobenzenesulfonate; 3-Sulfocatechol; 3-Hydroxypimeloyl-CoA; 3-Oxopimeloyl-CoA; 6-Carboxyhex-2-enoyl-CoA; 6-Hydroxycyclohex-1-ene-1-carbonyl-CoA; Cyclohexa-2,5-diene-1-carbonyl-CoA; Cyclohexa-1,4-diene-1-carbonyl-CoA; Cyclohex-1-ene-1-carbonyl-CoA; 2-Hydroxycyclohexane-1-carbonyl-CoA; 2-Oxocyclohexane-1-carbonyl-CoA; 6-Oxocyclohex-1-ene-1-carbonyl-CoA; Cyclohexane-1-carboxylate; Cyclohexane-1-carbonyl-CoA; 5-Carboxy-2-pentenoyl-CoA; (S)-5-Oxo-2,5-dihydrofuran-2-acetate; 3,4-Didehydroadipyl-CoA; 3,4-Didehydroadipyl-CoA semialdehyde; 2,3-Epoxy-2,3-dihydrobenzoyl-CoA; 2,6-Dihydroxybenzoate; cis-4-Hydroxycyclohexane-1-carboxylate; 4-Oxocyclohex-2-ene-1-carboxylate; 4-Oxocyclohex-2,5-dienecarboxylate

## Related pathways
* Glycolysis / Gluconeogenesis; Citrate cycle (TCA cycle); Tyrosine metabolism; Phenylalanine metabolism; Chlorocyclohexane and chlorobenzene degradation; Aminobenzoate degradation; Folate biosynthesis
